Vancomycin resistance - Streptococcus gordonii
KEGG pathway sgo01502
Organism: Streptococcus gordonii (Prokaryotes > Bacteria > Bacilli > Streptococcus)
The steps and any description are KEGG's general ones. This genome's genes are matched to them by orthology.
Class: Human Diseases > Drug resistance: antimicrobial

Genes
* ddlA (SGO_1447): D-Ala-D-Ala ligase [K01921; EC 6.3.2.4]
* alr (SGO_0418): alanine racemase [K01775; EC 5.1.1.1]
* murF (SGO_1446): UDP-N-acetylmuramoyl-tripeptide--D-alanyl-D-alanine ligase [K01929; EC 6.3.2.10]
* mraY (SGO_0576): phospho-N-acetylmuramoyl-pentapeptide-transferase [K01000; EC 2.7.8.13]
* murG (SGO_0672): undecaprenyl-PP-MurNAc-pentapeptide-UDPGlcNAc GlcNAc transferase [K02563; EC 2.4.1.227]
* SGO_0393: D-alanyl-D-alanine carboxypeptidase [K07260; EC 3.4.17.14]
* SGO_0843: carboxypeptidase [K07260; EC 3.4.17.14]
